Organism: Rhinocladiella mackenziei CBS 650.93. Proteins placed by automatic annotation (unreviewed entries).

Sub-pathway: (R)-pantoate from 3-methyl-2-oxobutanoate
Step 1 of 2: 3-methyl-2-oxobutanoate hydroxymethyltransferase (EC 2.1.2.11). Genes: Z518_03750 (A0A0D2H5U3), Z518_07123 (A0A0D2J3N1)
  (6R)-5,10-methylene-5,6,7,8-tetrahydrofolate + 3-methyl-2-oxobutanoate + H2O = 2-dehydropantoate + (6S)-5,6,7,8-tetrahydrofolate [RHEA:11824]

Sub-pathway: (R)-pantothenate from (R)-pantoate and beta-alanine
Step 1 of 1: pantoate--beta-alanine ligase (AMP-forming) (EC 6.3.2.1). Genes: Z518_05198 (A0A0D2IME6)
  (R)-pantoate + beta-alanine + ATP = (R)-pantothenate + AMP + diphosphate + H(+) [RHEA:10912]

Pathway: (R)-pantothenate biosynthesis (cofactor biosynthesis) in Rhinocladiella mackenziei CBS 650.93.
